One subsystem of EMBL GEMs Saccharopolyspora spinosa NRRL 18395, a genome-scale metabolic model of Saccharopolyspora spinosa NRRL 18395: 8 reactions and 7 genes.
The model file names no subsystems; reactions are grouped by the subsystem or pathway that their identifiers have in BiGG, VMH, KEGG or MetaCyc, so a group may be only a fragment of its pathway.

1. 4 hydroxyphenylacetate 3 monooxygenase FADH2, EC 1.14.14.9
   FADH2 + O2 + 4-Hydroxyphenylacetate → FAD + H2O + 3-4-Dihydroxyphenylacetate  (cytosol)
   Genes: WP_010696039.1

2. 3 4 dihydroxyphenylacetate 2 3 dioxygenase, EC 1.13.11.15
   O2 + 3-4-Dihydroxyphenylacetate → H+ + 2-Hydroxy-5-carboxymethylmuconate-Semialdehyde  (cytosol)

3. 4 carboxy 2 hydroxymuconate 6 semialdehyde dehydrogenase, EC 1.2.1.60
   H2O + NAD+ + 2-Hydroxy-5-carboxymethylmuconate-Semialdehyde → 2 H+ + NADH + 5-Carboxymethyl-2-hydroxymuconate  (cytosol)
   Genes: WP_010315152.1

4. 5 carboxymethyl 2 hydroxymuconate delta isomerase, EC 5.3.3.10
   5-Carboxymethyl-2-hydroxymuconate → 5-Carboxy-2-oxohept-3-enedioate  (cytosol)

5. 5 carboxy 2 oxohept 3 enedioate decarboxylation
   H+ + 5-Carboxy-2-oxohept-3-enedioate → CO2 + 2-Hydroxyhepta-2-4-dienedioate  (cytosol)
   Genes: WP_010696110.1 or WP_029535124.1

6. 2hh24dd hydratase
   H2O + 2-Hydroxyhepta-2-4-dienedioate → 4-Hydroxy-2-ketopimelate  (cytosol)
   Genes: WP_083822140.1

7. 4h2kpi Lyase, EC 4.1.2.52
   4-Hydroxy-2-ketopimelate → Pyruvate + Succinic semialdehyde  (cytosol)
   Genes: WP_010313920.1

8. 4 hydroxyphenylacetate 3 monooxygenase nadh, EC 1.14.14.9
   H+ + NADH + O2 + 4-Hydroxyphenylacetate → H2O + NAD+ + 3-4-Dihydroxyphenylacetate  (cytosol)
   Genes: WP_010696039.1 or WP_044576792.1

Subsystem: 4 hydroxyphenylacetate catabolism